# IL16
Organism: Callithrix jacchus

Receptors in cell-cell communication lists:
1. CD4: listed by ConnectomeDB2025; inferred from the human pair; PMID 10479680, 1851800
2. CD9: listed by ConnectomeDB2025; inferred from the human pair; PMID 16144798, 29884309